Organism: Desulfococcus multivorans DSM 2059, genome GCF_002009335.2 (Thermodesulfobacteriota); 1 of 11 orthologous groups of one pathway present.

- EccA, AAA family ATPase, includes type VII secretion system ATPase EccA (COG1223): B2D07_RS03100 (WP_020876161.1, 335 aa)
Not found in this genome: EccB (COG6049), EccC (COG6062), EccE (COG6050), EspE (COG6052), EspF (COG6053), EspG (COG6054), EspH (COG6055), EspJ (COG6056), EspK (COG6057), EssA (COG6051)

Pathway or system: Type VII secretion system.
